Organism: Carpinus fangiana
Source: MapMan bin assignment (PLAZA 5.0)

Genes assigned to this bin (2):
- Cfa016817
- Cfa027057

MapMan bin: Protein biosynthesis > ribosome biogenesis > small ribosomal subunit (SSU) > SSU processome > pre-40S ribosomal subunit nuclear assembly > assembly factor (Rrp9/YAO1)
Identifier: 17.1.3.2.1.8
Parent bin: Protein biosynthesis > ribosome biogenesis > small ribosomal subunit (SSU) > SSU processome > pre-40S ribosomal subunit nuclear assembly
